Pathway: Phosphonate and phosphinate metabolism - Pseudomonas maumuensis
KEGG pathway pmam00440
Organism: Pseudomonas maumuensis (Prokaryotes > Bacteria > other Gammaproteobacteria > Pseudomonas)
Projected from a reference pathway through KEGG orthologs, so not all of it need apply to this organism.
Class: Metabolism > Metabolism of other amino acids

Natural products containing carbon-phosphorous bonds, so-called C-P compounds, are derivatives of phosphonate and phosphinate with substitution of alkyl group for hydrogen of phosphorus-hydrogen bonds. C-P compounds have been found in many organisms, but only protists and bacteria, mostly Actinobacteria, have biosynthetic capacity. A common reaction in the biosynthetic pathway is C-P bond forming reaction from phosphoenolpyruvate (PEP) to phosphonopyruvate (PnPy) catalyzed by PEP phosphomutase. 2-Aminoethylphosphonate (AEP) is the most abundant C-P compound in the natural world. AEP derivatives include phosphonoprotein, phosphonoglycan, and phosphonolipid. Other known C-P compounds are bioactive substances used in medicine (antibiotics) and agriculture (herbicide) such as fosfomycin, FR-33289, rhizocticin, and bialaphos.

Reactions:
- Phosphonoacetaldehyde => Acetaldehyde. Phosphonoacetaldehyde + H2O <=> Acetaldehyde + Orthophosphate (R00747, EC 3.11.1.1). Catalysed by phosphonoacetaldehyde hydrolase: KSS90_17245.
- 2-Aminoethylphosphonate => Phosphonoacetaldehyde. 2-Aminoethylphosphonate + Pyruvate <=> Phosphonoacetaldehyde + L-Alanine (R04152, EC 2.6.1.37). Catalysed by 2-aminoethylphosphonate-pyruvate transaminase: KSS90_17240.
- (2-Amino-1-hydroxyethyl)phosphonate => Glycine. (2-Amino-1-hydroxyethyl)phosphonate + Oxygen <=> Glycine + Orthophosphate (R10722, EC 1.13.11.78). Catalysed by 2-amino-1-hydroxyethylphosphonate dioxygenase (glycine-forming): KSS90_01415.
